Amino Acid Metabolism in Owenweeksia hongkongensis DSM 17368
Subsystem of EMBL GEMs Owenweeksia hongkongensis DSM 17368, a genome-scale metabolic model of Owenweeksia hongkongensis DSM 17368. It holds 3 reactions and 3 genes.
The model file names no subsystems; reactions are grouped by the subsystem or pathway that their identifiers have in BiGG, VMH, KEGG or MetaCyc, so a group may be only a fragment of its pathway.

1. L-alanine dehydrogenase (ALAD_L), EC 1.4.1.1
   L-Alanine + H2O + NAD+ -> H+ + NADH + Ammonium + Pyruvate  (cytosol)
   Genes: WP_014202168.1

2. PUTA3, EC 1.2.1.88
   L-Glutamate 5-semialdehyde + H2O + NAD+ -> L-Glutamate + 2 H+ + NADH  (cytosol)
   Genes: WP_014202162.1

3. Ornithine transacetylase (ORNTAC), EC 2.3.1.35
   N2-Acetyl-L-ornithine + L-Glutamate <-> N-Acetyl-L-glutamate + Ornithine  (cytosol)
   Genes: WP_014202623.1